AGORA2 Moraxella bovoculi 22581: CoA synthesis
Organism: Moraxella bovoculi 22581
10 reactions and 7 genes.
Reactions are grouped by the subsystem they have in other AGORA2 strains.

reaction | equation | compartment | EC | gene rule | PMID
ACPS1: acyl-carrier protein synthase | apoprotein + CoA -> acyl carrier protein + H+ + adenosine 3,5-bismonophosphate(4-) | cytoplasm | 2.7.8.7 | - | -
MOHMT: 3-methyl-2-oxobutanoate hydroxymethyltransferase | 3-methyl-2-oxobutanoate + H2O + 5,10-Methylenetetrahydrofolate -> 2-Dehydropantoate + 5,6,7,8-Tetrahydrofolate | cytoplasm | 2.1.2.11 | AAX06_RS10940 | -
DPRr: 2 dehydropantoate 2 reductase | 2-Dehydropantoate + H+ + NADPH <-> NADP+ + (R)-Pantoate | cytoplasm | 1.1.1.169 | AAX06_RS02625 | -
PANTS: pantothenate synthase | beta-alanine + ATP + (R)-Pantoate -> AMP + H+ + (R)-Pantothenate + Diphosphate | cytoplasm | 6.3.2.1 | AAX06_RS10935 | -
PNTK: Pantothenate Kinase | ATP + (R)-Pantothenate -> D-4-Phosphopantothenate + ADP + H+ | cytoplasm | 2.7.1.33 | AAX06_RS09205 | -
PPNCL3: Phosphopantothenate-Cysteine Ligase | D-4-Phosphopantothenate + ATP + L-cysteine -> N-((R)-4-Phosphopantothenoyl)-L-cysteine + AMP + H+ + Diphosphate | cytoplasm | 6.3.2.-, 6.3.2.5 | AAX06_RS08615 | -
PPCDC: Phosphopantothenoylcysteine Decarboxylase | N-((R)-4-Phosphopantothenoyl)-L-cysteine + H+ -> CO2 + Pantetheine 4-phosphate | cytoplasm | 4.1.1.36 | AAX06_RS08615 and AAX06_RS08615 | -
PTPAT: Phosphopantetheine Adenylyltransferase (Ec 2.7.7.3) | ATP + H+ + Pantetheine 4-phosphate -> Dephospho-CoA + Diphosphate | cytoplasm | - | AAX06_RS00640 | -
DPCOAK: Dephospho Coenzyme A Kinase | ATP + Dephospho-CoA -> ADP + CoA + H+ | cytoplasm | 2.7.1.24 | AAX06_RS10590 | -
r0671: (R)-4-Phosphopantothenate:L-Cysteine Ligase Ec:6.3.2.5 | D-4-Phosphopantothenate + CTP + L-cysteine -> N-((R)-4-Phosphopantothenoyl)-L-cysteine + CMP + H+ + Diphosphate | cytoplasm | 6.3.2.5 | AAX06_RS08615 | -